Organism: Oryza alta
Source: MapMan bin assignment (PLAZA 5.0)

Genes assigned to this bin (2):
- GWHGAZTO078505
- GWHGAZTO028871

MapMan bin: Protein translocation > endoplasmic reticulum > co-translational insertion system > accessory component Sec63
Identifier: 23.3.1.5
Parent bin: Protein translocation > endoplasmic reticulum > co-translational insertion system
